DNA damage response > base excision repair (BER) > apurinic/apyrimidinic (AP) endonuclease activities
Solanum lycopersicum, MapMan bin assignment (MapMan store resource 539)

Identifier: 14.5.10
Parent bin: DNA damage response > base excision repair (BER)
Child terms with annotated genes: DNA damage response > base excision repair (BER) > apurinic/apyrimidinic (AP) endonuclease activities > AP-endonuclease (APE1) (1); DNA damage response > base excision repair (BER) > apurinic/apyrimidinic (AP) endonuclease activities > AP-endonuclease (APE2) (1); DNA damage response > base excision repair (BER) > apurinic/apyrimidinic (AP) endonuclease activities > AP-endonuclease (ARP) (1)

DNA damage response > base excision repair (BER) > apurinic/apyrimidinic (AP) endonuclease activities > AP-endonuclease (APE1) (1):
- Solyc03g111600

DNA damage response > base excision repair (BER) > apurinic/apyrimidinic (AP) endonuclease activities > AP-endonuclease (APE2) (1):
LOC101246406

DNA damage response > base excision repair (BER) > apurinic/apyrimidinic (AP) endonuclease activities > AP-endonuclease (ARP) (1):
- LOC101255875 (DNA-(apurinic or apyrimidinic site) endonuclease, chloroplastic)
